MapMan bin: Protein translocation > peroxisome > importomer translocation system > receptor export system > Pex1-Pex6 subcomplex
Species: Avicennia marina
Database: MapMan bin assignment (PLAZA 5.0)
Identifier: 23.4.1.5.1
Parent bin: Protein translocation > peroxisome > importomer translocation system > receptor export system
Child terms with annotated genes: Protein translocation > peroxisome > importomer translocation system > receptor export system > Pex1-Pex6 subcomplex > component Pex1 (1); Protein translocation > peroxisome > importomer translocation system > receptor export system > Pex1-Pex6 subcomplex > component Pex6 (1)

Protein translocation > peroxisome > importomer translocation system > receptor export system > Pex1-Pex6 subcomplex > component Pex1 (1):
MSTRG.1401

Protein translocation > peroxisome > importomer translocation system > receptor export system > Pex1-Pex6 subcomplex > component Pex6 (1):
MSTRG.21609
